Organism: Prauserella shujinwangii. Proteins placed by automatic annotation (unreviewed entries).

Member: glutathione gamma-glutamate hydrolase (EC 3.4.19.13); gamma-glutamyltransferase (EC 2.3.2.2). Genes: B0I33_10123 (A0A2T0M2C4)
  glutathione + H2O = L-cysteinylglycine + L-glutamate [RHEA:28807]
  an N-terminal (5-L-glutamyl)-[peptide] + an alpha-amino acid = 5-L-glutamyl amino acid + an N-terminal L-alpha-aminoacyl-[peptide] [RHEA:23904]
  an S-substituted glutathione + H2O = an S-substituted L-cysteinylglycine + L-glutamate [RHEA:59468]

Pathway: glutathione metabolism (sulfur metabolism) in Prauserella shujinwangii.
